Selenocysteinyl-tRNA(Sec) biosynthesis in Desulfosporosinus metallidurans

Class: Aminoacyl-tRNA biosynthesis. Proteins placed by automatic annotation (unreviewed entries).

Sub-pathway: L-seryl-tRNA(Sec) from L-serine and tRNA(Sec)
Step 1 of 1: serine--tRNA ligase (EC 6.1.1.11). Genes: serS (DSOL_0218, A0A1Q8R3H9)
  tRNA(Sec) + L-serine + ATP = L-seryl-tRNA(Sec) + AMP + diphosphate + H(+) [RHEA:42580]
  tRNA(Ser) + L-serine + ATP = L-seryl-tRNA(Ser) + AMP + diphosphate + H(+) [RHEA:12292]

Sub-pathway: selenocysteinyl-tRNA(Sec) from L-seryl-tRNA(Sec) (bacterial route)
Step 1 of 1: L-seryl-tRNA(Sec) selenium transferase (EC 2.9.1.1). Genes: selA (DSOL_0714, A0A1Q8R1K5)
  L-seryl-tRNA(Sec) + selenophosphate + H(+) = L-selenocysteinyl-tRNA(Sec) + phosphate [RHEA:22728]
